Organism: Litomosoides sigmodontis. Proteins placed by automatic annotation (unreviewed entries).

Other members. Genes: NLS_LOCUS244 (A0A3P6S714), NLS_LOCUS7592 (A0A3P6U5D9)

Pathway: phosphatidylethanolamine biosynthesis (phospholipid metabolism) in Litomosoides sigmodontis.
